Organism: Mus musculus (translated from human by orthology)
Evidence: text mining, prediction, high-throughput screens or automatic expansion of pathway diagrams; not curated as such by hand

Text-mined or predicted regulation:
- Transcription factors without a cited paper, each regulates transcription of [this gene product]: Ctcf [ENCODE-proximal]; Esr1 [HOCOMOCO, JASPAR, PAZAR, DoRothEA confidence C]; Mitf, Znf263 [PAZAR, DoRothEA confidence D]

Target: Renbp
Identifier: P82343
Protein name: N-acylglucosamine 2-epimerase